FAD biosynthesis in Colwellia chukchiensis

Class: Cofactor biosynthesis. Proteins placed by automatic annotation (unreviewed entries).

Sub-pathway: FAD from FMN
Step 1 of 1: FAD synthase (EC 2.7.7.2); riboflavin kinase (EC 2.7.1.26). Genes: SAMN05216262_10122 (A0A1H7G1V5)
  FMN + ATP + H(+) = FAD + diphosphate [RHEA:17237]
  riboflavin + ATP = FMN + ADP + H(+) [RHEA:14357]
